Organism: Paenibacillus agaridevorans. Proteins placed by automatic annotation (unreviewed entries).

Sub-pathway: CoA from (R)-pantothenate
Step 1 of 5: pantothenate kinase (EC 2.7.1.33). Genes: coaX (PAT3040_03040, A0A2R5EPE8)
  (R)-pantothenate + ATP = (R)-4'-phosphopantothenate + ADP + H(+) [RHEA:16373]
Step 3 of 5: phosphopantothenoylcysteine decarboxylase (EC 4.1.1.36); phosphopantothenate--cysteine ligase (CTP) (EC 6.3.2.5). Genes: coaBC (PAT3040_00825, A0A2R5ERA9)
  N-[(R)-4-phosphopantothenoyl]-L-cysteine + H(+) = (R)-4'-phosphopantetheine + CO2 [RHEA:16793]
  (R)-4'-phosphopantothenate + L-cysteine + CTP = N-[(R)-4-phosphopantothenoyl]-L-cysteine + CMP + diphosphate + H(+) [RHEA:19397]
Step 4 of 5: pantetheine-phosphate adenylyltransferase (EC 2.7.7.3). Genes: coaD (PAT3040_04201, A0A2R5EV55)
  (R)-4'-phosphopantetheine + ATP + H(+) = 3'-dephospho-CoA + diphosphate [RHEA:19801]
Step 5 of 5: dephospho-CoA kinase (EC 2.7.1.24). Genes: coaE (PAT3040_02300, A0A2R5EM48)
  3'-dephospho-CoA + ATP = ADP + CoA + H(+) [RHEA:18245]

Pathway: coenzyme A biosynthesis (cofactor biosynthesis) in Paenibacillus agaridevorans.
